Organism: Fregetta grallaria. Proteins placed by automatic annotation (unreviewed entries).

Sub-pathway: phosphatidylcholine from phosphocholine
Step 1 of 2: choline-phosphate cytidylyltransferase (EC 2.7.7.15). Genes: Pcyt1a (FREGRA_R06263, A0A7L3Z262), Pcyt1b (FREGRA_R02792, A0A7L3Z7V9)
  phosphocholine + CTP + H(+) = CDP-choline + diphosphate [RHEA:18997]

Pathway: phosphatidylcholine biosynthesis (phospholipid metabolism) in Fregetta grallaria.
